Organism: Metarhizium album ARSEF 1941. Proteins placed by automatic annotation (unreviewed entries).

Sub-pathway: glutathione from L-cysteine and L-glutamate
Step 1 of 2: glutamate--cysteine ligase (EC 6.3.2.2). Genes: MAM_07862 (A0A0B2WK94)
  L-cysteine + L-glutamate + ATP = gamma-L-glutamyl-L-cysteine + ADP + phosphate + H(+) [RHEA:13285]
Step 2 of 2: glutathione synthase (EC 6.3.2.3). Genes: MAM_02363 (A0A0B2X2M0)
  gamma-L-glutamyl-L-cysteine + glycine + ATP = glutathione + ADP + phosphate + H(+) [RHEA:13557]

Not placed at a step:
Other members. Genes: MAM_07821 (A0A0B2WLE7)

Pathway: glutathione biosynthesis (sulfur metabolism) in Metarhizium album ARSEF 1941.
